Regulon: Gorai.001G033200 targets (part 3 of 3)
Species: Gossypium raimondii
Database: PlantRegMap
Method: promoter scan with the factor's binding motif, no further support

Genes with the motif in their promoter, continued:
Gorai.008G087100, Gorai.002G213000, Gorai.003G009300, Gorai.006G094300, Gorai.009G214000, Gorai.011G086300, Gorai.003G024300, Gorai.006G018300, Gorai.007G031300, Gorai.006G001700, Gorai.001G228300, Gorai.008G213700, Gorai.002G039400, Gorai.011G065800, Gorai.004G185800, Gorai.002G127800, Gorai.001G166200, Gorai.013G270100, Gorai.005G250000, Gorai.002G140200, Gorai.009G285800, Gorai.004G187700, Gorai.005G073900, Gorai.011G060400, Gorai.008G211900,
Gorai.007G143200, Gorai.010G037000, Gorai.009G130900, Gorai.008G115900, Gorai.001G068600, Gorai.007G245900, Gorai.001G022600, Gorai.002G222700, Gorai.001G181000, Gorai.010G017100, Gorai.009G281300, Gorai.007G069500, Gorai.008G024800, Gorai.002G124700, Gorai.005G010300, Gorai.008G021900, Gorai.009G007000, Gorai.006G104100, Gorai.007G222300, Gorai.007G249000, Gorai.010G079600, Gorai.011G294800, Gorai.008G253600, Gorai.001G229400, Gorai.001G210900,
Gorai.004G169700, Gorai.008G106600, Gorai.008G099400, Gorai.005G007300, Gorai.005G245100, Gorai.013G232400, Gorai.003G059600, Gorai.008G206300, Gorai.013G205100, Gorai.008G189100, Gorai.012G085700, Gorai.011G020000, Gorai.009G391800, Gorai.009G246000, Gorai.005G143500, Gorai.010G241100, Gorai.001G192200, Gorai.001G276800, Gorai.004G129700, Gorai.008G134600, Gorai.005G037000, Gorai.004G225200, Gorai.007G069400, Gorai.012G021900, Gorai.001G005200,
Gorai.004G231000, Gorai.009G401900, Gorai.004G197000, Gorai.013G238300, Gorai.006G082900, Gorai.005G136400, Gorai.010G085900, Gorai.008G059500, Gorai.008G201700, Gorai.001G153400, Gorai.005G011600, Gorai.013G169000, Gorai.007G374600, Gorai.001G150600, Gorai.006G202500, Gorai.013G061000, Gorai.003G068900, Gorai.011G163100, Gorai.001G000700, Gorai.008G123100, Gorai.007G186700, Gorai.013G211600, Gorai.N002000, Gorai.004G061500, Gorai.007G191200,
Gorai.009G092100, Gorai.007G144600, Gorai.004G079400, Gorai.004G283900, Gorai.008G246500, Gorai.009G413300, Gorai.002G026200, Gorai.004G117400, Gorai.009G352900, Gorai.011G116100, Gorai.005G171900, Gorai.004G036200, Gorai.005G001500, Gorai.010G094600, Gorai.008G134500, Gorai.011G239800, Gorai.009G018200, Gorai.001G248600, Gorai.001G262100, Gorai.009G407400, Gorai.008G062700, Gorai.003G115000, Gorai.009G225600, Gorai.010G256100, Gorai.005G196200,
Gorai.008G208100, Gorai.010G071300, Gorai.009G069800, Gorai.006G273500, Gorai.007G304700, Gorai.008G178900, Gorai.009G087700, Gorai.008G191300, Gorai.006G228700, Gorai.009G155600, Gorai.002G186000, Gorai.005G177200, Gorai.013G170600, Gorai.010G232300, Gorai.004G204000, Gorai.001G075200, Gorai.003G044600, Gorai.013G030200, Gorai.013G067700, Gorai.009G332000, Gorai.013G239500, Gorai.013G111200, Gorai.004G136600, Gorai.007G158600, Gorai.011G096500,
Gorai.009G084500, Gorai.001G270700, Gorai.012G082400, Gorai.005G189400, Gorai.008G150400, Gorai.013G135500, Gorai.009G135600, Gorai.006G221500, Gorai.009G059300, Gorai.010G083000, Gorai.007G198500, Gorai.009G073700, Gorai.005G208100, Gorai.009G193400, Gorai.001G110600, Gorai.003G181900, Gorai.004G285600, Gorai.009G129900, Gorai.009G322000, Gorai.002G163300, Gorai.001G222400, Gorai.002G044800, Gorai.006G183600, Gorai.008G055100, Gorai.007G220200,
Gorai.013G268900, Gorai.010G249900, Gorai.010G228000, Gorai.008G050300, Gorai.009G219300, Gorai.013G126000, Gorai.001G075300, Gorai.008G298900, Gorai.007G144300, Gorai.006G121600, Gorai.013G247700, Gorai.002G051800, Gorai.001G166500, Gorai.012G056400, Gorai.009G378400, Gorai.001G197300, Gorai.006G223700, Gorai.005G071000, Gorai.004G280600, Gorai.006G172800, Gorai.003G012400, Gorai.007G377800, Gorai.N007300, Gorai.013G222400, Gorai.001G264500,
Gorai.002G100000, Gorai.010G070100, Gorai.009G093700, Gorai.010G256600, Gorai.007G327600, Gorai.008G226900, Gorai.004G183600, Gorai.004G087100, Gorai.009G298000, Gorai.008G033400, Gorai.012G083800, Gorai.013G192300, Gorai.001G093900, Gorai.001G191800, Gorai.001G012800, Gorai.008G237500, Gorai.007G117400, Gorai.005G078400, Gorai.003G055900, Gorai.013G058500, Gorai.009G169100, Gorai.008G112400, Gorai.007G112400, Gorai.010G084600, Gorai.004G163000,
Gorai.002G130400, Gorai.008G081100, Gorai.002G015100, Gorai.009G058200, Gorai.013G019700, Gorai.002G166400, Gorai.008G165000, Gorai.011G104900, Gorai.006G063800, Gorai.012G018500, Gorai.003G093700, Gorai.003G160400, Gorai.002G236200, Gorai.007G267400, Gorai.001G013300, Gorai.007G083600, Gorai.003G064400, Gorai.004G188400, Gorai.005G267900, Gorai.007G187800, Gorai.009G176100, Gorai.004G077500, Gorai.009G174500, Gorai.006G262800, Gorai.013G030300,
Gorai.013G023900, Gorai.002G035400, Gorai.009G238800, Gorai.009G016500, Gorai.007G152300, Gorai.010G072500, Gorai.011G265000, Gorai.009G211100, Gorai.012G095400, Gorai.006G151200, Gorai.006G005200, Gorai.007G026200, Gorai.011G198000, Gorai.007G107400, Gorai.006G254400, Gorai.013G051300, Gorai.001G130900, Gorai.003G141700, Gorai.010G256000, Gorai.013G176500, Gorai.007G250600, Gorai.007G190100, Gorai.008G276100, Gorai.007G033100, Gorai.002G142800,
Gorai.003G017500, Gorai.013G068900, Gorai.012G135300, Gorai.010G254900, Gorai.012G022100, Gorai.003G174400, Gorai.006G191800, Gorai.010G009600, Gorai.012G144700, Gorai.013G021000, Gorai.007G094600, Gorai.007G049000, Gorai.004G168800, Gorai.002G139600, Gorai.003G120200, Gorai.011G224700, Gorai.013G251600, Gorai.008G107700, Gorai.012G107800, Gorai.008G022200, Gorai.010G048800, Gorai.009G149300, Gorai.011G159900, Gorai.002G148700, Gorai.009G025300,
Gorai.011G120600, Gorai.009G222500, Gorai.005G131700, Gorai.011G145600, Gorai.006G161300, Gorai.006G207800, Gorai.002G174000, Gorai.012G165300, Gorai.005G111900, Gorai.004G083000, Gorai.009G240800, Gorai.003G138700, Gorai.013G055400, Gorai.007G073000, Gorai.013G037700, Gorai.013G197100, Gorai.011G070600, Gorai.009G360700, Gorai.011G046000, Gorai.004G239000, Gorai.012G025700, Gorai.001G224100, Gorai.013G230300, Gorai.011G179500, Gorai.002G166100,
Gorai.006G066400, Gorai.005G106700, Gorai.011G234900, Gorai.010G113700, Gorai.009G323100, Gorai.013G270600, Gorai.013G037300, Gorai.013G181500, Gorai.006G064700, Gorai.009G104900, Gorai.007G129300, Gorai.002G170800, Gorai.001G161700, Gorai.012G150100, Gorai.010G021500, Gorai.010G116300, Gorai.005G136800, Gorai.006G020400, Gorai.008G116800, Gorai.004G046200, Gorai.001G188700, Gorai.002G074000, Gorai.008G092700, Gorai.005G009200, Gorai.005G111300,
Gorai.012G135900, Gorai.004G194300, Gorai.009G344000, Gorai.013G067200, Gorai.009G266600, Gorai.004G084900, Gorai.003G084700, Gorai.005G159200, Gorai.004G241200, Gorai.008G047000, Gorai.001G129100, Gorai.011G033700, Gorai.005G086700, Gorai.007G334100, Gorai.012G013800, Gorai.007G061100, Gorai.009G094800, Gorai.009G162200, Gorai.012G176200, Gorai.012G120200, Gorai.010G162100, Gorai.012G122500, Gorai.013G019400, Gorai.013G093700, Gorai.007G073800,
Gorai.012G119400, Gorai.001G022100, Gorai.004G270400, Gorai.005G079600, Gorai.012G025900, Gorai.003G172900, Gorai.010G183800, Gorai.009G242100, Gorai.009G088800, Gorai.003G185800, Gorai.006G233400, Gorai.006G107800, Gorai.013G182700, Gorai.003G184900, Gorai.001G185100, Gorai.003G130900, Gorai.007G052400, Gorai.007G027200, Gorai.002G146500, Gorai.008G011400, Gorai.002G127900, Gorai.008G032300, Gorai.007G277100, Gorai.008G057800, Gorai.001G244500,
Gorai.007G240800, Gorai.001G161900, Gorai.008G265300, Gorai.002G012200, Gorai.008G007000, Gorai.005G215700, Gorai.010G109600, Gorai.009G232600, Gorai.004G083800, Gorai.009G374100, Gorai.007G362800, Gorai.004G131100, Gorai.003G039100, Gorai.013G024700, Gorai.001G225500, Gorai.009G100200, Gorai.011G182000, Gorai.002G141200, Gorai.010G160400, Gorai.006G240700, Gorai.008G036600, Gorai.003G049200, Gorai.005G151800, Gorai.N004300, Gorai.011G156100,
Gorai.008G274900, Gorai.009G080800, Gorai.002G011900, Gorai.010G066400, Gorai.004G004000, Gorai.007G165200, Gorai.007G111000, Gorai.007G361600, Gorai.004G077200, Gorai.011G269300, Gorai.002G212100, Gorai.008G251800, Gorai.005G197400, Gorai.008G141000, Gorai.002G004600, Gorai.010G086800, Gorai.004G258400, Gorai.001G132400, Gorai.011G031300, Gorai.013G201700, Gorai.004G082800, Gorai.011G035900, Gorai.008G012400, Gorai.005G005500, Gorai.013G021100,
Gorai.013G106900, Gorai.006G173900, Gorai.002G052600, Gorai.011G117900, Gorai.009G087100, Gorai.012G071200, Gorai.006G241900, Gorai.004G087200, Gorai.005G039500, Gorai.008G036500, Gorai.009G344200, Gorai.006G005800, Gorai.011G162900, Gorai.012G130100, Gorai.011G282000, Gorai.008G232100, Gorai.010G078700, Gorai.001G073100, Gorai.013G077100, Gorai.006G080300, Gorai.005G029400, Gorai.009G267200, Gorai.012G057700, Gorai.011G095700, Gorai.007G227500,
Gorai.006G187600, Gorai.011G287200, Gorai.013G113300, Gorai.009G353900, Gorai.011G222600, Gorai.013G170100, Gorai.007G151000, Gorai.011G174400, Gorai.003G141000, Gorai.011G187500, Gorai.008G057900, Gorai.005G178000, Gorai.010G098300, Gorai.011G193800, Gorai.009G019900, Gorai.010G250700, Gorai.004G149300, Gorai.001G105800, Gorai.003G131500, Gorai.006G019200, Gorai.004G099100, Gorai.006G018000, Gorai.004G056100, Gorai.007G166300, Gorai.008G144100,
Gorai.005G259500, Gorai.013G181900, Gorai.010G063700, Gorai.009G350600, Gorai.013G227900, Gorai.007G272200, Gorai.011G259000, Gorai.008G111100, Gorai.009G327200, Gorai.001G184800, Gorai.003G110100, Gorai.007G089700, Gorai.012G098300, Gorai.005G142500, Gorai.004G023300, Gorai.001G126000, Gorai.009G043700, Gorai.005G046300, Gorai.008G216700, Gorai.006G267200, Gorai.007G091800, Gorai.009G424300, Gorai.008G220800, Gorai.011G005800, Gorai.006G022100,
Gorai.010G074800, Gorai.N002500, Gorai.006G203300, Gorai.N010900, Gorai.001G276600, Gorai.011G115200, Gorai.006G139800, Gorai.012G122100, Gorai.002G058000, Gorai.008G265200, Gorai.010G010900, Gorai.001G079800, Gorai.007G138100, Gorai.004G236400, Gorai.001G018300, Gorai.013G204600, Gorai.009G127700, Gorai.002G147800, Gorai.004G024600, Gorai.007G354000, Gorai.002G123200, Gorai.002G113100, Gorai.002G241800, Gorai.003G106900, Gorai.008G186600,
Gorai.004G243000, Gorai.009G158200, Gorai.005G009300, Gorai.008G211500, Gorai.006G203600, Gorai.005G218900, Gorai.004G233900, Gorai.012G037200, Gorai.008G122400, Gorai.004G293500, Gorai.013G136200, Gorai.004G220100, Gorai.001G176500, Gorai.009G262000, Gorai.004G066600, Gorai.009G062600, Gorai.003G005200, Gorai.004G276400, Gorai.004G043400, Gorai.007G365600, Gorai.007G122300, Gorai.009G453500, Gorai.007G007900, Gorai.002G064600, Gorai.007G359000,
Gorai.011G222300, Gorai.006G067300, Gorai.001G202700, Gorai.007G374300, Gorai.010G251500, Gorai.012G164900, Gorai.004G164900, Gorai.001G090900, Gorai.002G173900, Gorai.004G256000, Gorai.008G198900, Gorai.006G136200, Gorai.008G072600, Gorai.009G395300, Gorai.008G064900, Gorai.012G095300, Gorai.007G193900, Gorai.001G041900, Gorai.006G099300, Gorai.013G212200, Gorai.006G001800, Gorai.005G118900, Gorai.007G274900, Gorai.012G171900, Gorai.009G224400,
Gorai.011G070900, Gorai.013G021600, Gorai.013G226000, Gorai.006G102500, Gorai.003G147800, Gorai.009G100000, Gorai.005G202000, Gorai.012G144800, Gorai.009G383500, Gorai.011G132600, Gorai.011G063000, Gorai.005G180500, Gorai.004G006100, Gorai.013G252300, Gorai.008G243800, Gorai.007G192300, Gorai.012G128000, Gorai.011G248300, Gorai.006G158900, Gorai.010G094200, Gorai.N015300, Gorai.006G263000, Gorai.011G192000, Gorai.005G022400, Gorai.004G290000,
Gorai.005G034500, Gorai.009G047900, Gorai.001G061400, Gorai.002G226900, Gorai.009G199300, Gorai.012G081200, Gorai.008G257500, Gorai.001G141100, Gorai.009G036900, Gorai.004G041000, Gorai.007G309800, Gorai.003G103500, Gorai.008G013000, Gorai.004G087700, Gorai.008G124300, Gorai.001G150800, Gorai.013G139200, Gorai.013G056500, Gorai.001G180600, Gorai.008G059900, Gorai.004G027200, Gorai.001G016300, Gorai.007G138900, Gorai.009G137600, Gorai.004G106200,
Gorai.013G067500, Gorai.001G233300, Gorai.011G145200, Gorai.007G246700, Gorai.002G240700, Gorai.007G105100, Gorai.005G091600, Gorai.009G412900, Gorai.005G253300, Gorai.008G125500, Gorai.009G317800, Gorai.008G189800, Gorai.008G104800, Gorai.009G382000, Gorai.009G120500, Gorai.004G041400, Gorai.007G278300, Gorai.001G122500, Gorai.008G265000, Gorai.007G141100, Gorai.011G157200, Gorai.008G068200, Gorai.005G002500, Gorai.002G060000, Gorai.008G183400,
Gorai.N012200, Gorai.012G016600, Gorai.005G222500, Gorai.007G009300, Gorai.007G102400, Gorai.006G024000, Gorai.006G252400, Gorai.002G110300, Gorai.009G125800, Gorai.007G193400, Gorai.009G422900, Gorai.009G097000, Gorai.001G185500, Gorai.013G098000, Gorai.011G246700, Gorai.013G002000, Gorai.006G211500, Gorai.005G129000, Gorai.006G094900, Gorai.003G063600, Gorai.003G147900, Gorai.013G182800, Gorai.004G241300, Gorai.012G059400, Gorai.009G429000,
Gorai.003G172500, Gorai.009G262700, Gorai.006G086400, Gorai.005G259800, Gorai.004G080200, Gorai.012G053500, Gorai.008G264500, Gorai.013G051400, Gorai.008G062100, Gorai.007G284500, Gorai.006G247100, Gorai.008G196600, Gorai.004G119000, Gorai.006G177600, Gorai.004G263600, Gorai.009G056700, Gorai.001G042700, Gorai.005G172900, Gorai.011G181200, Gorai.007G254900, Gorai.011G134100, Gorai.009G227000, Gorai.013G196500, Gorai.013G011300, Gorai.009G293700,
Gorai.004G136800, Gorai.008G253800, Gorai.010G036900, Gorai.002G016800, Gorai.009G282300, Gorai.009G171300, Gorai.010G206100, Gorai.013G099800, Gorai.013G128400, Gorai.010G136100, Gorai.008G155400, Gorai.010G104200, Gorai.004G063100, Gorai.013G269700, Gorai.009G425900, Gorai.013G006300, Gorai.007G082900, Gorai.002G118200, Gorai.007G251300, Gorai.002G166000, Gorai.007G312400, Gorai.005G023700, Gorai.009G155200, Gorai.006G168800, Gorai.010G193400,
Gorai.011G173800, Gorai.010G104000, Gorai.005G037600, Gorai.012G183800, Gorai.013G106700, Gorai.001G028400, Gorai.002G053500, Gorai.009G037300, Gorai.006G134800, Gorai.008G187900, Gorai.010G170300, Gorai.004G023800, Gorai.009G032200, Gorai.007G277400, Gorai.005G162100, Gorai.004G250400, Gorai.002G047700, Gorai.009G001200, Gorai.011G275100, Gorai.007G368800, Gorai.005G086800, Gorai.002G075800, Gorai.011G193000, Gorai.003G178500, Gorai.007G090000,
Gorai.004G185900, Gorai.013G135600, Gorai.011G113600, Gorai.001G273200, Gorai.013G094800, Gorai.002G028800, Gorai.005G086400, Gorai.011G068400, Gorai.008G043900, Gorai.013G169900, Gorai.006G009700, Gorai.001G203300, Gorai.010G146200, Gorai.007G127900, Gorai.011G079400, Gorai.007G354900, Gorai.013G268300, Gorai.012G124300, Gorai.011G180700, Gorai.009G270500, Gorai.008G292900, Gorai.008G163800, Gorai.010G224500, Gorai.004G047700, Gorai.004G281800,
Gorai.005G166700, Gorai.011G205300, Gorai.003G004300, Gorai.002G030700, Gorai.003G173500, Gorai.010G164600, Gorai.011G179700, Gorai.007G134200, Gorai.007G281900, Gorai.010G086300, Gorai.005G198800, Gorai.004G100900, Gorai.002G117000, Gorai.009G329500, Gorai.004G039900, Gorai.011G257500, Gorai.005G197700, Gorai.008G226500, Gorai.002G184600, Gorai.008G122700, Gorai.009G195900, Gorai.004G222300, Gorai.005G010800, Gorai.013G043500, Gorai.007G227400,
Gorai.012G167200, Gorai.007G301400, Gorai.006G242400, Gorai.003G027900, Gorai.010G114000, Gorai.007G244100, Gorai.004G078800, Gorai.013G066800, Gorai.012G165200, Gorai.001G070000, Gorai.009G351300, Gorai.013G163300, Gorai.009G245100, Gorai.006G010300, Gorai.002G159400, Gorai.004G151700, Gorai.006G057800, Gorai.007G222500, Gorai.002G158400, Gorai.007G088600, Gorai.005G136600, Gorai.001G117600, Gorai.009G157500, Gorai.008G262500, Gorai.009G416300,
Gorai.012G112800, Gorai.007G209000, Gorai.012G059300, Gorai.006G234200, Gorai.009G169900, Gorai.006G174000, Gorai.005G215300, Gorai.002G019400, Gorai.007G233400, Gorai.009G083200, Gorai.011G023800, Gorai.005G246000, Gorai.008G100500, Gorai.006G065500, Gorai.007G317300, Gorai.010G009800, Gorai.009G094200, Gorai.012G075100, Gorai.007G327800, Gorai.009G341300, Gorai.013G038300, Gorai.006G265100, Gorai.011G098600, Gorai.011G252000, Gorai.013G249700,
Gorai.009G090300, Gorai.011G015700, Gorai.007G017700, Gorai.007G100000, Gorai.011G276700, Gorai.012G069600, Gorai.001G234300, Gorai.002G111200, Gorai.003G060800, Gorai.009G122100, Gorai.007G299600, Gorai.009G042800, Gorai.002G223500, Gorai.013G141300, Gorai.009G173200, Gorai.005G223200, Gorai.004G095600, Gorai.008G066500, Gorai.010G105800, Gorai.008G003000, Gorai.003G132300, Gorai.001G222600, Gorai.002G192300, Gorai.011G200400, Gorai.008G291700,
Gorai.010G068400, Gorai.007G343400, Gorai.005G084100, Gorai.011G051800, Gorai.005G192000, Gorai.001G184400, Gorai.008G142600, Gorai.010G019700, Gorai.004G224800, Gorai.004G214700, Gorai.013G102200, Gorai.012G097900, Gorai.011G116900, Gorai.009G197500, Gorai.003G046300, Gorai.013G085000, Gorai.004G138300, Gorai.013G012900, Gorai.009G353200, Gorai.004G096500, Gorai.011G289100, Gorai.011G246900, Gorai.004G138600, Gorai.005G061300, Gorai.004G112400,
Gorai.009G440000, Gorai.008G080500, Gorai.001G079100, Gorai.005G072700, Gorai.005G104100, Gorai.011G248600, Gorai.001G171100, Gorai.007G190000, Gorai.005G110300, Gorai.007G003100, Gorai.004G082600, Gorai.006G016100, Gorai.013G165800, Gorai.009G165400, Gorai.003G067200, Gorai.003G012100, Gorai.009G026500, Gorai.011G115300, Gorai.008G273300, Gorai.013G246300, Gorai.001G056700, Gorai.006G112400, Gorai.006G111600, Gorai.007G177400, Gorai.007G238100,
Gorai.010G238900, Gorai.007G075900, Gorai.009G424600, Gorai.009G058400, Gorai.002G100700, Gorai.007G224300, Gorai.005G145700, Gorai.009G190200, Gorai.003G121100, Gorai.001G151400, Gorai.006G210900, Gorai.006G019500, Gorai.010G086200, Gorai.013G122500, Gorai.011G248400, Gorai.012G063300, Gorai.010G051200, Gorai.007G131100, Gorai.005G148300, Gorai.005G173900, Gorai.001G210200, Gorai.012G006900, Gorai.009G363300, Gorai.011G294600, Gorai.004G175700,
Gorai.006G119700, Gorai.007G272100, Gorai.010G028400, Gorai.001G164600, Gorai.012G145700, Gorai.011G239500, Gorai.009G217700, Gorai.011G194400, Gorai.003G100600, Gorai.005G182600, Gorai.009G005600, Gorai.009G162500, Gorai.011G035500, Gorai.009G033100, Gorai.001G166600, Gorai.001G162500, Gorai.005G108400, Gorai.013G057800, Gorai.001G095400, Gorai.009G174100, Gorai.001G264200, Gorai.004G022800, Gorai.007G212500, Gorai.008G224300, Gorai.008G099700,
Gorai.005G158400, Gorai.001G012000, Gorai.008G162900, Gorai.010G055400, Gorai.008G209200, Gorai.009G058500, Gorai.006G003700, Gorai.002G220300, Gorai.002G185600, Gorai.002G218500, Gorai.002G070900, Gorai.011G030000, Gorai.004G036400, Gorai.008G166100, Gorai.006G209100, Gorai.004G252500, Gorai.010G189500, Gorai.009G085800, Gorai.005G187400, Gorai.009G220200, Gorai.011G155400, Gorai.009G313000, Gorai.007G182800, Gorai.002G178500, Gorai.005G238700,
Gorai.011G253100, Gorai.003G148900, Gorai.010G167600, Gorai.011G251200, Gorai.003G135900, Gorai.008G230900, Gorai.010G084200, Gorai.001G156700, Gorai.006G208400, Gorai.006G015700, Gorai.002G064200, Gorai.003G114100, Gorai.011G276000, Gorai.001G103900, Gorai.011G019200, Gorai.011G009000, Gorai.013G081400, Gorai.004G272900, Gorai.011G230200, Gorai.008G262300, Gorai.004G083100, Gorai.007G248200, Gorai.010G037800, Gorai.005G174900, Gorai.012G168800,
Gorai.010G218600, Gorai.008G085100, Gorai.005G209400, Gorai.010G162000, Gorai.004G190400, Gorai.010G033200, Gorai.007G262800, Gorai.004G113000, Gorai.010G006900, Gorai.008G053500, Gorai.005G185200, Gorai.002G185000, Gorai.004G241900, Gorai.007G192200, Gorai.007G139800, Gorai.001G187000, Gorai.007G168800, Gorai.006G073300, Gorai.011G253700, Gorai.009G438800, Gorai.011G150400, Gorai.013G146100, Gorai.007G061700, Gorai.010G155700, Gorai.007G203100,
Gorai.001G246200, Gorai.008G203300, Gorai.013G022700, Gorai.002G025300, Gorai.006G263200, Gorai.002G141900, Gorai.010G205000, Gorai.006G214800, Gorai.003G096100, Gorai.006G076700, Gorai.011G142300, Gorai.005G088800, Gorai.002G182600, Gorai.004G176400, Gorai.007G168500, Gorai.013G136500, Gorai.004G059900, Gorai.001G138800, Gorai.003G052600, Gorai.002G145200, Gorai.002G022600, Gorai.010G251900, Gorai.009G441500, Gorai.010G210800, Gorai.009G057900,
Gorai.002G263700, Gorai.012G029100, Gorai.002G139900, Gorai.009G286700, Gorai.005G213100, Gorai.011G102500, Gorai.008G035000, Gorai.005G071300, Gorai.004G257500, Gorai.011G293100, Gorai.006G180600, Gorai.011G131300, Gorai.004G082400, Gorai.012G035400, Gorai.012G085100, Gorai.011G230500, Gorai.004G189900, Gorai.004G095000, Gorai.009G222200, Gorai.013G089900, Gorai.013G096100, Gorai.013G163400, Gorai.004G273300, Gorai.002G267100, Gorai.006G090900,
Gorai.008G217200, Gorai.013G187500, Gorai.009G386000, Gorai.007G056400, Gorai.013G236700, Gorai.001G072000, Gorai.001G085000, Gorai.006G100300, Gorai.009G379700, Gorai.001G131400, Gorai.005G114200, Gorai.008G132900, Gorai.013G119500, Gorai.007G116200, Gorai.007G096700, Gorai.013G147000, Gorai.N009400, Gorai.013G137900, Gorai.011G115700, Gorai.005G099100, Gorai.007G109400, Gorai.011G197400, Gorai.012G013700, Gorai.008G114200, Gorai.007G257300,
Gorai.006G135700, Gorai.005G068500, Gorai.008G081400, Gorai.009G003500, Gorai.002G214500, Gorai.008G289100, Gorai.008G163400, Gorai.009G450600, Gorai.010G114400, Gorai.004G218000, Gorai.013G075200, Gorai.005G099500, Gorai.005G088000, Gorai.013G047200, Gorai.008G157600, Gorai.009G176000, Gorai.007G223700, Gorai.005G253200, Gorai.009G382600, Gorai.002G147900, Gorai.007G150300, Gorai.012G170900, Gorai.001G090500, Gorai.009G102900, Gorai.009G319000,
Gorai.004G103200, Gorai.002G057100, Gorai.009G384500, Gorai.009G107100, Gorai.009G131500, Gorai.004G250500, Gorai.006G117600, Gorai.005G193000, Gorai.011G001200, Gorai.008G202200, Gorai.009G275900, Gorai.012G062300, Gorai.013G183100, Gorai.013G054300, Gorai.006G018200, Gorai.011G070100, Gorai.007G370300, Gorai.010G183000, Gorai.008G168000, Gorai.010G176800, Gorai.007G327200, Gorai.003G054900, Gorai.008G228100, Gorai.004G075700, Gorai.005G175100,
Gorai.006G139900, Gorai.011G154600, Gorai.013G106200, Gorai.010G121700, Gorai.005G114700, Gorai.006G009600, Gorai.013G097900, Gorai.009G019600, Gorai.005G004700, Gorai.003G072600, Gorai.012G180500, Gorai.006G259600, Gorai.011G261200, Gorai.008G063200, Gorai.010G122500, Gorai.002G023800, Gorai.007G355100, Gorai.001G258800, Gorai.001G243400, Gorai.010G115500, Gorai.004G267700, Gorai.006G245900, Gorai.009G404100, Gorai.001G139500, Gorai.004G217600,
Gorai.004G003200, Gorai.002G163600, Gorai.007G175900, Gorai.001G094800, Gorai.002G182500, Gorai.002G016600, Gorai.005G227800, Gorai.002G171100, Gorai.008G170700, Gorai.013G146300, Gorai.008G053700, Gorai.011G138600, Gorai.013G209100, Gorai.001G116000, Gorai.009G294100, Gorai.009G141500, Gorai.006G000400, Gorai.007G112500, Gorai.009G379200, Gorai.001G136800, Gorai.013G028700, Gorai.002G036600, Gorai.012G030500, Gorai.006G243200, Gorai.006G113300,
Gorai.009G183600, Gorai.011G261300, Gorai.001G193100, Gorai.010G073200, Gorai.001G241100, Gorai.001G163900, Gorai.007G103200, Gorai.009G295700, Gorai.011G212200, Gorai.007G008600, Gorai.008G171600, Gorai.011G046600, Gorai.001G140500, Gorai.009G263700, Gorai.008G162600, Gorai.010G049700, Gorai.007G355000, Gorai.003G137200, Gorai.007G354400, Gorai.007G052200, Gorai.004G126200, Gorai.001G037200, Gorai.013G059500, Gorai.009G015900, Gorai.001G133300,
Gorai.013G194900, Gorai.010G092600, Gorai.001G157500, Gorai.004G166100, Gorai.010G213200, Gorai.004G007800, Gorai.004G135800, Gorai.007G077200, Gorai.008G264100, Gorai.012G074400, Gorai.013G028900, Gorai.005G159300, Gorai.009G104100, Gorai.013G091800, Gorai.001G144600, Gorai.007G278500, Gorai.001G138200, Gorai.003G087300, Gorai.007G049700, Gorai.013G260000, Gorai.008G081800, Gorai.005G208700, Gorai.011G070400, Gorai.007G129600, Gorai.009G038800,
Gorai.009G008500, Gorai.001G269500, Gorai.009G388200, Gorai.013G244500, Gorai.006G193400, Gorai.011G245300, Gorai.004G070200, Gorai.001G130000, Gorai.013G029500, Gorai.007G110100, Gorai.013G081500, Gorai.013G194500, Gorai.007G090500, Gorai.007G326200, Gorai.011G085300, Gorai.001G122700, Gorai.009G411800, Gorai.006G080200, Gorai.005G009800, Gorai.009G177500, Gorai.010G226600, Gorai.N009900, Gorai.007G379200, Gorai.001G086300, Gorai.004G031100,
Gorai.005G015000, Gorai.003G010400, Gorai.011G062200, Gorai.007G071500, Gorai.005G248600, Gorai.001G066300, Gorai.009G418600, Gorai.N024800, Gorai.001G274800, Gorai.007G327300, Gorai.003G026700, Gorai.005G013600, Gorai.009G126000, Gorai.004G027400, Gorai.001G141400, Gorai.004G123300, Gorai.011G048800, Gorai.012G118700, Gorai.013G239700, Gorai.002G096700, Gorai.010G253800, Gorai.004G105500, Gorai.007G305100, Gorai.006G018500, Gorai.008G159200,
Gorai.012G176400, Gorai.005G006900, Gorai.012G085500, Gorai.008G185100, Gorai.009G097500, Gorai.010G124700, Gorai.007G010100, Gorai.004G034900, Gorai.001G148800, Gorai.002G187000, Gorai.010G227300, Gorai.013G138100, Gorai.006G163200, Gorai.007G323200, Gorai.008G202700, Gorai.001G139700, Gorai.009G404900, Gorai.013G048300, Gorai.004G017200, Gorai.011G226300, Gorai.004G001800, Gorai.010G006800, Gorai.009G226200, Gorai.004G155000, Gorai.008G131300,
Gorai.011G030300, Gorai.001G140000, Gorai.006G116400, Gorai.009G333300, Gorai.007G220500, Gorai.002G112100, Gorai.005G060700, Gorai.007G106300, Gorai.009G408400, Gorai.001G031200, Gorai.002G207500, Gorai.003G154500, Gorai.001G234100, Gorai.008G131200, Gorai.009G078000, Gorai.004G069200, Gorai.011G024900, Gorai.008G053200, Gorai.008G050000, Gorai.001G220800, Gorai.006G272600, Gorai.013G109000, Gorai.008G226400, Gorai.001G143000, Gorai.008G114800,
Gorai.007G268600, Gorai.002G183800, Gorai.008G283700, Gorai.001G165400, Gorai.012G001600, Gorai.013G009300, Gorai.002G055000, Gorai.012G043800, Gorai.005G073700, Gorai.013G038100, Gorai.007G099500, Gorai.013G074500, Gorai.004G059500, Gorai.004G041300, Gorai.002G152700, Gorai.008G283100, Gorai.011G161400, Gorai.002G223700, Gorai.009G059500, Gorai.013G074200, Gorai.003G131400, Gorai.013G108500, Gorai.010G141400, Gorai.007G057600, Gorai.008G202900,
Gorai.010G188400, Gorai.007G247200, Gorai.002G129600, Gorai.008G096600, Gorai.009G079300, Gorai.008G037300, Gorai.007G070900, Gorai.007G037600, Gorai.008G273700, Gorai.012G121600, Gorai.005G042100, Gorai.009G062300, Gorai.005G189300, Gorai.009G140300, Gorai.005G184700, Gorai.002G176800, Gorai.013G243600, Gorai.009G172500, Gorai.011G051600, Gorai.005G195000, Gorai.007G220900, Gorai.008G197200, Gorai.008G169600, Gorai.011G240000, Gorai.011G173100,
Gorai.011G019800, Gorai.013G144800, Gorai.012G116700, Gorai.007G035000, Gorai.009G160100, Gorai.003G064700, Gorai.008G238800, Gorai.003G187300, Gorai.008G004400, Gorai.009G348800, Gorai.002G068400, Gorai.010G025100, Gorai.008G181800, Gorai.004G199600, Gorai.001G184000, Gorai.N003900, Gorai.008G295900, Gorai.010G070500, Gorai.008G074800, Gorai.004G074400, Gorai.011G015600, Gorai.007G371100, Gorai.004G074900, Gorai.004G090500, Gorai.003G037400,
Gorai.N023400, Gorai.009G269600, Gorai.009G114300, Gorai.007G250100, Gorai.012G183700, Gorai.005G185300, Gorai.001G118800, Gorai.006G142700, Gorai.012G035100, Gorai.011G247600, Gorai.004G206900, Gorai.012G121300, Gorai.009G384200, Gorai.005G070500, Gorai.004G048300, Gorai.007G078200, Gorai.005G044600, Gorai.004G165800, Gorai.011G174500, Gorai.005G131100, Gorai.008G049500, Gorai.008G004800, Gorai.008G135600, Gorai.004G173100, Gorai.013G080100,
Gorai.007G028700, Gorai.011G036000, Gorai.005G199600, Gorai.006G248300, Gorai.003G045400, Gorai.012G098400, Gorai.009G065400, Gorai.007G015000, Gorai.008G082400, Gorai.009G172300, Gorai.005G044700, Gorai.001G257200, Gorai.006G243100, Gorai.004G284900, Gorai.004G274900, Gorai.013G174600, Gorai.005G203300, Gorai.012G072600, Gorai.009G195300, Gorai.005G251300, Gorai.013G083900, Gorai.007G110200, Gorai.006G103600, Gorai.001G202600, Gorai.011G245400,
Gorai.007G328200, Gorai.013G215900, Gorai.009G063700, Gorai.008G010000, Gorai.012G009500, Gorai.006G193800, Gorai.006G149800, Gorai.004G071200, Gorai.002G207900, Gorai.007G132700, Gorai.007G155100, Gorai.011G129900, Gorai.001G107400, Gorai.008G256200, Gorai.007G179200, Gorai.003G164300, Gorai.010G176500, Gorai.007G151300, Gorai.006G211800, Gorai.008G119000, Gorai.002G149100, Gorai.013G065000, Gorai.002G155700, Gorai.004G284200, Gorai.003G019000,
Gorai.008G033800, Gorai.007G060000, Gorai.006G259300
